IMP biosynthesis via salvage pathway in Corynebacterium choanae

Class: Purine metabolism. Proteins placed by automatic annotation (unreviewed entries).

Sub-pathway: IMP from hypoxanthine
Step 1 of 1: hypoxanthine phosphoribosyltransferase (EC 2.4.2.8). Genes: hpt (CCHOA_01595, A0A3G6J408)
  GMP + diphosphate = guanine + 5-phospho-alpha-D-ribose 1-diphosphate [RHEA:25424]
  IMP + diphosphate = hypoxanthine + 5-phospho-alpha-D-ribose 1-diphosphate [RHEA:17973]
